N(7)-methylguanine-tRNA biosynthesis in Saccharothrix syringae

Class: tRNA modification. Proteins placed by automatic annotation (unreviewed entries).

Member: tRNA (guanine(46)-N(7))-methyltransferase (EC 2.1.1.33). Genes: trmB (EKG83_46175, A0A5Q0HCL9)
  guanosine(46) in tRNA + S-adenosyl-L-methionine = N(7)-methylguanosine(46) in tRNA + S-adenosyl-L-homocysteine [RHEA:42708]
